Tetrahydrobiopterin biosynthesis in Cariama cristata

Class: Cofactor biosynthesis. Proteins placed by automatic annotation (unreviewed entries).

Other members. Genes: N322_07827 (A0A091MUN9)
